A KEGG organism pathway
Organism: Flavobacterium channae (Prokaryotes > Bacteria > Bacteroidota > Flavobacterium)
Projected from a reference pathway through KEGG orthologs, so not all of it need apply to this organism.

Reaction sequence 1:
1) D-Glucose 1-phosphate => dTDP-glucose. dTTP + D-Glucose 1-phosphate <=> Diphosphate + dTDP-glucose (R02328, EC 2.7.7.24). Catalysed by glucose-1-phosphate thymidylyltransferase: LOS89_12350, rfbA (LOS89_13010).
2) dTDP-glucose => dTDP-4-oxo-6-deoxy-D-glucose. dTDP-glucose <=> dTDP-4-oxo-6-deoxy-D-glucose + H2O (R06513, EC 4.2.1.46). Catalysed by dTDP-glucose 4,6-dehydratase: LOS89_12895, rfbB (LOS89_13015).
3) dTDP-4-oxo-6-deoxy-D-glucose <=> dTDP-4-dehydro-beta-L-rhamnose (R06514, EC 5.1.3.13). Catalysed by dTDP-4-dehydrorhamnose 3,5-epimerase: rfbC (LOS89_13005).
4) dTDP-4-dehydro-beta-L-rhamnose => dTDP-L-rhamnose. dTDP-L-rhamnose + NADP+ <=> dTDP-4-dehydro-beta-L-rhamnose + NADPH + H+ (R02777, EC 1.1.1.133). Catalysed by dTDP-4-dehydrorhamnose reductase: rfbD (LOS89_13000).

Further reactions:
D-Glucose 1-phosphate <=> D-Glucose 6-phosphate (R08639, EC 5.4.2.2). Catalysed by phosphoglucomutase: LOS89_09285.

Compounds on the reference map, across all species:
D-Glucose; D-Glucose 6-phosphate; D-Glucose 1-phosphate; myo-Inositol; Streptomycin; dTDP-4-dehydro-beta-L-rhamnose; 2,4,6/3,5-Pentahydroxycyclohexanone; dTDP-glucose; Streptidine 6-phosphate; Streptomycin 6-phosphate; 1-Amino-1-deoxy-scyllo-inositol; Dihydrostreptomycin 6-phosphate; 1-Amino-1-deoxy-scyllo-inositol 4-phosphate; 1-Guanidino-1-deoxy-scyllo-inositol 4-phosphate; 1D-1-Guanidino-3-amino-1,3-dideoxy-scyllo-inositol; dTDP-L-rhamnose; dTDP-L-dihydrostreptose; 1D-myo-Inositol 3-phosphate; 1-Guanidino-1-deoxy-scyllo-inositol; 1D-1-Guanidino-1-deoxy-3-dehydro-scyllo-inositol; O-(1->4)-alpha-L-Dihydrostreptosyl-streptidine 6-phosphate; NDP-N-methyl-L-glucosamine; N1-Amidinostreptamine 6-phosphate; dTDP-4-oxo-6-deoxy-D-glucose

Name of this pathway: Streptomycin biosynthesis - Flavobacterium channae
KEGG pathway fcb00521
Class: Metabolism > Biosynthesis of other secondary metabolites

Streptomycin is an aminocyclitol-aminoglycoside antibiotic produced by Streptomyces griseus. Streptomycin consists of aminocyclitol (streptidine), 6-deoxyhexose (streptose), and N-methyl-L-glucosamine moieties, which are formed by independent biosynthetic pathways. All of the moieties are derived from D-glucose. The streptidine moiety is synthesized via myo-inositol, which is then oxidized at C-1 and transaminated to give scyllo-inosamine. After phosphorylation, the compound is transamidinated by arginine. The same procedure is repeated at the C-3 position. The streptose moiety is made from D-glucose via a dTDP-glucose pathway. The exact biosynthetic route for the N-methyl-L-glucosamine moiety is unknown, though the biosynthetic gene cluster have been proposed.

Modules complete in this genome:
dTDP-L-Rha biosynthesis, Glc-1P => dTDP-L-Rha (M00793)

Related pathways:
Polyketide sugar unit biosynthesis
